Pathway: Fatty acid degradation - Lactobacillus crispatus
KEGG pathway lcr00071
Organism: Lactobacillus crispatus (Prokaryotes > Bacteria > Bacilli > Lactobacillus)
Genes are placed on KEGG's reference pathway by orthology. The organism may not use every step.
Class: Metabolism > Lipid metabolism

## Reactions
  3-Oxohexanoyl-CoA <=> Butanoyl-CoA + Acetyl-CoA. Acetyl-CoA + Butanoyl-CoA <=> CoA + 3-Oxohexanoyl-CoA (R01177, EC 2.3.1.9). Catalysed by acetyl-CoA C-acetyltransferase: atoB (LCRIS_00630).
  Acetoacetyl-CoA <=> Acetyl-CoA. 2 Acetyl-CoA <=> CoA + Acetoacetyl-CoA (R00238, EC 2.3.1.9). Catalysed by acetyl-CoA C-acetyltransferase: atoB.
  Primary alcohol <=> Aldehyde. Primary alcohol + NAD+ <=> Aldehyde + NADH + H+ (R00623, EC 1.1.1.1). Catalysed by acetaldehyde dehydrogenase / alcohol dehydrogenase: adhE (LCRIS_00464).
